# hereditary spastic paraplegia 28

Organism: Mus musculus
Source: Rat Genome Database disease ontology annotations
Evidence codes: ISO sequence orthology

A hereditary spastic paraplegia that has material basis in mutation in the DDHD1 gene on chromosome 14q22.

Genes annotated directly (1):
- Ddhd1 (DDHD domain containing 1): ISO from CTD; ISO from OMIM; ISO from ClinVar PMID:17576681

Identifier: DOID:0110779
Synonyms: autosomal recessive spastic paraplegia 28; autosomal recessive spastic paraplegia type 28; SPG28
Parent terms: is a autosomal recessive disease; is a hereditary spastic paraplegia
